Phosphate and sulfur in Vibrio natriegens NBRC 15636 = ATCC 14048 = DSM 759
Subsystem of model_VN_M9_vio-o2 (27410/group-assignment-2021-group_1_vibrio_natriegens_2021), a genome-scale metabolic model of Vibrio natriegens NBRC 15636 = ATCC 14048 = DSM 759. It holds 4 reactions and 1 gene.
The model file names no subsystems; reactions are grouped by the subsystem or pathway that their identifiers have in BiGG, VMH, KEGG or MetaCyc, so a group may be only a fragment of its pathway.

1. FmnRD dependent monooxygenase  methanesulfonate (FDMO_1)
   Methanesulfonate + O2 + Flavin mononucleotide reduced → Formaldehyde + FMN + H+ + H2O + Sulfite  (cytosol)

2. Sulfite reductase  NADPH2 (SULR_1), EC 1.8.1.2
   4 H+ + 3 NADPH + Sulfite → 3 H2O + Hydrogen sulfide + 3 NADP+  (cytosol)
   Genes: WP_020333573.1

3. FMN dependent monooxygenase  hexanesulfonate (FDMO3_1)
   O2 + Flavin mononucleotide reduced + Hexanesulfonate → FMN + H+ + H2O + Sulfite + Hexanal  (cytosol)

4. FMN dependent monooxygenase  taurine (FDMO4_1)
   O2 + Taurine + Flavin mononucleotide reduced → FMN + H+ + H2O + Sulfite + Aminoacetaldehyde  (cytosol)